Organism: Setaria viridis
Source: MapMan bin assignment (PLAZA 5.0)

Genes assigned to this bin (1):
- LOC117857794 (probable lipid-A-disaccharide synthase, mitochondrial)

MapMan bin: Lipid metabolism > lipid A biosynthesis > lipid-A-disaccharide synthase (LpxB)
Identifier: 5.6.4
Parent bin: Lipid metabolism > lipid A biosynthesis
